Organism: Prunus persica

Inferred computationally, by protein orthology, from the curated rice pathway; names of forms and residue numbers follow that pathway's proteins.

Steps:

Reaction 1: 3-phosphoshikimate 1-carboxyvinyltransferase
Inputs: IPPP + FAPP
Outputs: geranylgeranyl diphosphate + PPi
Compartment: plastid stroma
Catalyst: 3-phosphoshikimate 1-carboxyvinyltransferase, geranylgeranyl diphosphate synthase activity (EC 2.5.1.29)
Where:
  IPPP = isopentenyl diphosphate(3-)
  FAPP = 2-trans,6-trans-farnesyl diphosphate(3-)
  geranylgeranyl diphosphate = 2-trans,6-trans,10-trans-geranylgeranyl diphosphate
  3-phosphoshikimate 1-carboxyvinyltransferase = any of LOC109947641, Homologues of 3-phosphoshikimate 1-carboxyvinyltransferase (LOC_OS01G53600.1)
  Homologues of 3-phosphoshikimate 1-carboxyvinyltransferase (LOC_OS01G53600.1) = any of PRUPE_6G347800, LOC18782183

Participating genes (3): LOC109947641, LOC18782183, PRUPE_6G347800

These steps make up the pathway: Geranylgeranyldiphosphate biosynthesis II (plastidic)
Plant Reactome R-PPE-1119545; GO: geranylgeranyl diphosphate biosynthetic process (GO:0033386)

Parent pathway: Secondary metabolism